Formaldehyde degradation in Penicillium solitum

Class: One-carbon metabolism. Proteins placed by automatic annotation (unreviewed entries).

Sub-pathway: formate from formaldehyde (glutathione route)
Step 1 of 3: S-(hydroxymethyl)glutathione synthase (EC 4.4.1.22). Genes: PENSOL_c043G11174 (A0A1V6QT71)
  S-(hydroxymethyl)glutathione = glutathione + formaldehyde [RHEA:22488]
